Pectin degradation in Anaerotalea alkaliphila

Class: Glycan metabolism. Proteins placed by automatic annotation (unreviewed entries).

Sub-pathway: 2-dehydro-3-deoxy-D-gluconate from pectin
Step 4 of 5: 5-dehydro-4-deoxy-D-glucuronate isomerase (EC 5.3.1.17). Genes: kduI (GXN74_04910, A0A7X5HUU9), kduI (GXN74_11520, A0A7X5KNW1)
  5-dehydro-4-deoxy-D-glucuronate = 3-deoxy-D-glycero-2,5-hexodiulosonate [RHEA:23896]
